A KEGG organism pathway
Organism: Dactylosporangium aurantiacum (Prokaryotes > Bacteria > Actinomycetota > Dactylosporangium)
Derived from the reference map by orthology, which does not show that the pathway is active here.

Reactions:
* Benzoyl phosphate => Benzoate. Benzoyl phosphate + H2O <=> Benzoate + Orthophosphate (R01421, EC 3.6.1.7). Catalysed by acylphosphatase: Daura_14565.
* Phenol => 4-Hydroxybenzoate. 4-Hydroxybenzoate <=> Phenol + CO2 (R01238, EC 4.1.1.61). Catalysed by flavin prenyltransferase: Daura_00760.
* Crotonoyl-CoA => (S)-3-Hydroxybutanoyl-CoA. (S)-3-Hydroxybutanoyl-CoA <=> Crotonoyl-CoA + H2O (R03026, EC 4.2.1.17). Catalysed by enoyl-CoA hydratase: Daura_07060.
* Benzamide => Benzoate. Benzamide + H2O <=> Benzoate + Ammonia (R05590, EC 3.5.1.4). Catalysed by amidase: Daura_11300, Daura_11850, Daura_47260.

The pathway described above: Aminobenzoate degradation - Dactylosporangium aurantiacum
KEGG pathway daur00627
Class: Metabolism > Xenobiotics biodegradation and metabolism
